Organism: Mus musculus (translated from human by orthology)

Regulation collected from pathway and interaction resources:
1. Cdk5 (Cyclin-dependent kinase 5) inhibits [this gene product] [PhosphoSite, SIGNOR, iPTMnet, phosphoELM; PMID 17716669]
2. Ar (Androgen receptor) regulates transcription of [this gene product] [DoRothEA-reviews, DoRothEA confidence A; PMID 17721441]
3. Phosphorylation at Thr572 by Cdk5 [KEA, PhosphoSite, SIGNOR, phosphoELM; PMID 17716669]
4. Binding partners, no direction known: Snap23 [HPRD, SPIKE; PMID 12773094, 16189514]; Vamp2 [HPRD, SPIKE; PMID 12773094, 16189514]

Target: Stxbp2
Identifier: Q64324
Protein name: Syntaxin-binding protein 2